A KEGG organism pathway
Organism: Equus przewalskii (Przewalski's horse) (Eukaryotes > Animals > Mammals > Perissodactyla)
Projected from a reference pathway through KEGG orthologs, so not all of it need apply to this organism.

## Interactions and regulation (reference wiring, genes placed by orthology)
- SLC8A1/SLC8A3 is linked to Sodium cation and Calcium cation (relation type not given).
- CHRM1 group (CHRM1, CHRM3, CHRM5, ADRB2, ADRB3, DRD1, HRH2, HTR4, HTR5A, HTR6, HTR7, ADORA2A, ADORA2B, DRD5, 103543660 [HTR5]) activates GNAL/103565402 [GNAS]/103547036 [GNAS].
- GNAL/103565402 [GNAS]/103547036 [GNAS] activates ADCY1 group (ADCY1, ADCY2, ADCY3, ADCY4, ADCY7, ADCY8, ADCY9, 103565019 [ADCY8]).
- ADCY1 group is linked to PRKACB/PRKACA via 3',5'-Cyclic AMP.
- PRKACB/PRKACA inhibits PLN by phosphorylation.
- PLN inhibits ATP2A3/ATP2A1/ATP2A2.
- ATP2A3/ATP2A1/ATP2A2 is linked to Calcium cation (relation type not given).
- ATP2B1/ATP2B4/ATP2B2 is linked to Calcium cation (relation type not given).
- STIM1/STIM2 activates ORAI1/ORAI2/ORAI3.
- ORAI1/ORAI2/ORAI3 is linked to Calcium cation (relation type not given).
- CACNA1D/CACNA1F/CACNA1S is linked to Calcium cation (relation type not given).
- CACNA1D/CACNA1F/CACNA1S activates RYR1/RYR2/RYR3.
- RYR1/RYR2/RYR3 is linked to Calcium cation (relation type not given).
- CACNA1A/CACNA1B/CACNA1E is linked to Calcium cation (relation type not given).
- CACNA1G/CACNA1I is linked to Calcium cation (relation type not given).
- GRIN1 group (GRIN1, GRIN2A, GRIN2C, GRIN2D, P2RX1, P2RX2, P2RX3, P2RX4, P2RX5, P2RX6, P2RX7, 103562081 [CHRNA7], 103563642 [P2RX6], 103541503 [P2RX6], 103543433 [P2RX6]) is linked to Calcium cation (relation type not given).
- HRC binds 103566359 [TRDN].
- HRC binds ATP2A3/ATP2A1/ATP2A2.
- F2R group (F2R, BDKRB1, BDKRB2, CHRM1, CHRM2, CHRM3, ADRA1A, ADRA1B, ADRA1D, HRH1, HTR2A, HTR2B, HTR2C, AGTR1, GRPR, CCKAR, CCKBR, CXCR4, EDNRA, EDNRB, NTSR1, TACR1, TACR2, TACR3, AVPR1A, AVPR1B, OXTR, LHCGR, PTGER3, PTGFR, TBXA2R, PTAFR, TRHR, CYSLTR1, CYSLTR2, GRM1, GRM5, 103541835 [TRHR]) activates GNAQ group (GNAQ, GNA11, GNA14, GNA15).
- CASQ1/CASQ2 binds the complex of 103566359 [TRDN] + ASPH + RYR1/RYR2/RYR3.

## Genes
- SLC8A1 (103552905): solute carrier family 8 member A1 [K05849]
- SLC8A3 (103562245): solute carrier family 8 member A3 [K05849]
- ATP2B1 (103547847): ATPase plasma membrane Ca2+ transporting 1 [K05850; EC 7.2.2.10]
- ATP2B4 (103560346): ATPase plasma membrane Ca2+ transporting 4 [K05850; EC 7.2.2.10]
- ATP2B2 (103561469): ATPase plasma membrane Ca2+ transporting 2 [K05850; EC 7.2.2.10]
- CHRM1 (103558955): cholinergic receptor muscarinic 1 [K04129]
- CHRM3 (103551192): cholinergic receptor muscarinic 3 [K04131]
- CHRM5 (103548530): cholinergic receptor muscarinic 5 [K04133]
- ADORA2A (103561852): adenosine A2a receptor [K04266]
- ADORA2B (103560476): adenosine A2b receptor [K04267]
- ADRB2 (103552981): adrenoceptor beta 2 [K04142]
- ADRB3 (103567291): adrenoceptor beta 3 [K04143]
- DRD1 (103565152): dopamine receptor D1 [K04144]
- DRD5 (103567070): dopamine receptor D5 [K05840]
- HRH2 (103540996): histamine receptor H2 [K04150]
- HTR4 (103552982): 5-hydroxytryptamine receptor 4 [K04160]
- 103543660: 5-hydroxytryptamine receptor 5B-like [K04161]
- HTR5A (103557067): 5-hydroxytryptamine receptor 5A [K04161]
- HTR6 (103550316): 5-hydroxytryptamine receptor 6 [K04162]
- HTR7 (103558949): 5-hydroxytryptamine receptor 7 [K04163]
- 103565402: guanine nucleotide-binding protein G(s) subunit alpha [K04632]
- 103547036: neuroendocrine secretory protein 55 [K04632]
- GNAL (103540366): G protein subunit alpha L [K04633]
- ADCY1 (103550430): adenylate cyclase 1 [K08041; EC 4.6.1.1]
- ADCY2 (103562505): adenylate cyclase type 2-like [K08042; EC 4.6.1.1]
- ADCY3 (103547823): adenylate cyclase 3 [K08043; EC 4.6.1.1]
- ADCY4 (103561050): adenylate cyclase 4 [K08044; EC 4.6.1.1]
- ADCY7 (103556685): adenylate cyclase 7 [K08047; EC 4.6.1.1]
- 103565019: adenylate cyclase type 8-like [K08048; EC 4.6.1.1]
- ADCY8 (103567623): adenylate cyclase 8 [K08048; EC 4.6.1.1]
- ADCY9 (103553014): adenylate cyclase 9 [K08049; EC 4.6.1.1]
- PRKACB (103557289): protein kinase cAMP-activated catalytic subunit beta [K04345; EC 2.7.11.11]
- PRKACA (103565953): protein kinase cAMP-activated catalytic subunit alpha [K04345; EC 2.7.11.11]
- PLN (103559610): phospholamban [K05852]
- ATP2A3 (103558311): ATPase sarcoplasmic/endoplasmic reticulum Ca2+ transporting 3 [K05853; EC 7.2.2.10]
- ATP2A1 (103562734): ATPase sarcoplasmic/endoplasmic reticulum Ca2+ transporting 1 [K05853; EC 7.2.2.10]
- ATP2A2 (103541478): ATPase sarcoplasmic/endoplasmic reticulum Ca2+ transporting 2 [K05853; EC 7.2.2.10]
- HRC (103553303): histidine rich calcium binding protein [K23450]
- STIM1 (103558525): stromal interaction molecule 1 [K16059]
- STIM2 (103557084): stromal interaction molecule 2 [K18196]
- ORAI1 (103541373): ORAI calcium release-activated calcium modulator 1 [K16056]
- ORAI2 (103551705): ORAI calcium release-activated calcium modulator 2 [K16057]
- ORAI3 (103547235): ORAI calcium release-activated calcium modulator 3 [K16058]
- CACNA1D (103560754): voltage-dependent L-type calcium channel subunit alpha-1D [K04851]
- CACNA1F (103543955): calcium voltage-gated channel subunit alpha1 F [K04853]
- CACNA1S (103565109): calcium voltage-gated channel subunit alpha1 S [K04857]
- CACNA1A (103566268): calcium voltage-gated channel subunit alpha1 [K04344]
- CACNA1B (103554173): calcium voltage-gated channel subunit alpha1 [K04849]
- CACNA1E (103552092): calcium voltage-gated channel subunit alpha1 E [K04852]
- CACNA1G (103549566): calcium voltage-gated channel subunit alpha1 G [K04854]
- CACNA1I (103565287): calcium voltage-gated channel subunit alpha1 I [K04856]
- 103562081: neuronal acetylcholine receptor subunit alpha-7 [K04809]
- P2RX1 (103558306): purinergic receptor P2X 1 [K05215]
- P2RX2 (103561639): purinergic receptor P2X 2 [K05216]
- P2RX3 (103562637): purinergic receptor P2X 3 [K05217]
- P2RX4 (103541695): purinergic receptor P2X 4 [K05218]
- P2RX5 (103562926): purinergic receptor P2X 5 [K05219]
- P2RX7 (103541440): purinergic receptor P2X 7 [K05220]
- 103563642: P2X purinoceptor 6-like [K05221]
- 103541503: uncharacterized LOC103541503 [K05221]
- P2RX6 (103542914): P2X purinoceptor 6-like [K05221]
- 103543433: uncharacterized LOC103543433 [K05221]
- GRIN1 (103563588): glutamate ionotropic receptor NMDA type subunit 1 [K05208]
- GRIN2A (103555146): glutamate ionotropic receptor NMDA type subunit 2A [K05209]
- GRIN2C (103546604): glutamate ionotropic receptor NMDA type subunit 2C [K05211]
- GRIN2D (103541380): glutamate ionotropic receptor NMDA type subunit 2D [K05212]
- RYR1 (103541052): ryanodine receptor 1 [K04961]
- RYR2 (103554178): ryanodine receptor 2 [K04962]
- RYR3 (103548546): ryanodine receptor 3 [K04963]
- 103566359: triadin-like [K23449]
- CASQ1 (103551136): calsequestrin 1 [K23468]
- CASQ2 (103547745): calsequestrin 2 [K23445]
- ASPH (103547567): aspartate beta-hydroxylase [K00476; EC 1.14.11.16]
- CYSLTR1 (103540737): cysteinyl leukotriene receptor 1 [K04322]
- CYSLTR2 (103559564): cysteinyl leukotriene receptor 2 [K04323]
- CHRM2 (103561369): cholinergic receptor muscarinic 2 [K04130]
- ADRA1A (103561082): adrenoceptor alpha 1A [K04135]
- ADRA1B (103553004): adrenoceptor alpha 1B [K04136]
- ADRA1D (103550747): adrenoceptor alpha 1D [K04137]
- AGTR1 (103558752): angiotensin II receptor type 1 [K04166]
- EDNRA (103555691): endothelin receptor type [K04197]
- EDNRB (103553487): endothelin receptor type [K04198]
- F2R (103540011): coagulation factor II thrombin receptor [K03914]
- GRM1 (103564725): glutamate metabotropic receptor 1 [K04603]
- GRM5 (103547854): glutamate metabotropic receptor 5 [K04604]
- GRPR (103566957): gastrin releasing peptide receptor [K04169]
- HRH1 (103552727): histamine receptor H1 [K04149]
- HTR2A (103554064): 5-hydroxytryptamine receptor 2A [K04157]
- HTR2B (103557503): 5-hydroxytryptamine receptor 2B [K04157]
- HTR2C (103567740): 5-hydroxytryptamine receptor 2C [K04157]
- LHCGR (103556909): luteinizing hormone/choriogonadotropin receptor [K04248]
- NTSR1 (103556876): neurotensin receptor 1 [K04211]
- OXTR (103559121): oxytocin receptor [K04229]
- AVPR1A (103552372): arginine vasopressin receptor 1A [K04226]
- AVPR1B (103553836): arginine vasopressin receptor 1B [K04227]
- PTAFR (103562632): platelet activating factor receptor [K04279]
- PTGER3 (103548994): prostaglandin E receptor 3 [K04260]
- PTGFR (103567001): prostaglandin F receptor [K04262]
- BDKRB1 (103541086): bradykinin receptor B1 [K03915]
- BDKRB2 (103562579): bradykinin receptor B2 [K03916]
- TACR1 (103557197): tachykinin receptor 1 [K04222]
- TACR2 (103549389): tachykinin receptor 2 [K04223]
- TACR3 (103560058): tachykinin receptor 3 [K04224]
- TBXA2R (103544870): thromboxane A2 receptor [K04264]
- TRHR (103550451): thyrotropin releasing hormone receptor [K04282]
- 103541835: thyrotropin-releasing hormone receptor-like [K04282]
- CCKAR (103546894): cholecystokinin [K04194]
- CCKBR (103553525): cholecystokinin [K04195]
- CXCR4 (103548930): C-X-C motif chemokine receptor 4 [K04189]
- GNAQ (103553450): G protein subunit alpha q [K04634]
- GNA11 (103543382): guanine nucleotide-binding protein subunit alpha-11-like [K04635]
- GNA14 (103553449): G protein subunit alpha 14 [K04636]
- GNA15 (103544077): G protein subunit alpha 15 [K04637]
- EGF (103543333): pro-epidermal growth factor-like [K04357]
- PDGFA (103555992): platelet derived growth factor subunit [K04359]
- PDGFB (103565679): platelet derived growth factor subunit [K17386]
- PDGFC (103547315): platelet derived growth factor [K05450]

This pathway is Calcium signaling pathway - Equus przewalskii (Przewalski's horse).
KEGG pathway epz04020
Class: Environmental Information Processing > Signal transduction

Ca2+ that enters the cell from the outside is a principal source of signal Ca2+. Entry of Ca2+ is driven by the presence of a large electrochemical gradient across the plasma membrane. Cells use this external source of signal Ca2+ by activating various entry channels with widely different properties. The voltage-operated channels (VOCs) are found in excitable cells and generate the rapid Ca2+ fluxes that control fast cellular processes. There are many other Ca2+-entry channels, such as the receptor-operated channels (ROCs), for example the NMDA (N-methyl-D-aspartate) receptors (NMDARs) that respond to glutamate. There also are second-messenger-operated channels (SMOCs) and store-operated channels (SOCs). The other principal source of Ca2+ for signalling is the internal stores that are located primarily in the endoplasmic/sarcoplasmic reticulum (ER/SR), in which inositol-1,4,5-trisphosphate receptors (IP3Rs) or ryanodine receptors (RYRs) regulate the release of Ca2+. The principal activator of these channels is Ca2+ itself and this process of Ca2+-induced Ca2+ release is central to the mechanism of Ca2+ signalling. Various second messengers or modulators also control the release of Ca2+. IP3, which is generated by pathways using different isoforms of phospholipase C (PLCbeta, delta, epsilon, gamma and zeta), regulates the IP3Rs. Cyclic ADP-ribose (cADPR) releases Ca2+ via RYRs. Nicotinic acid adenine dinucleotide phosphate (NAADP) may activate a distinct Ca2+ release mechanism on separate acidic Ca2+ stores. Ca2+ release via the NAADP-sensitive mechanism may also feedback onto either RYRs or IP3Rs. cADPR and NAADP are generated by CD38. This enzyme might be sensitive to the cellular metabolism, as ATP and NADH inhibit it. The influx of Ca2+ from the environment or release from internal stores causes a very rapid and dramatic increase in cytoplasmic calcium concentration, which has been widely exploited for signal transduction. Some proteins, such as troponin C (TnC) involved in muscle contraction, directly bind to and sense Ca2+. However, in other cases Ca2+ is sensed through intermediate calcium sensors such as calmodulin (CALM).
